not assigned > no ontology
Eucalyptus grandis, MapMan bin assignment (MapMan 3, Phytozome 201)

Identifier: 35.1.1014
Parent bin: not assigned > no ontology

Genes assigned to this bin (1):
- homoglutamine
